MapMan bin: Coenzyme metabolism > iron-sulfur cluster assembly machinery > plastidial SUF system > assembly phase > SUF-SE sulfur transfer complex > cysteine desulfurase activator component SUF-E2/3
Species: Setaria viridis
Database: MapMan bin assignment (PLAZA 5.0)
Identifier: 7.11.1.1.2.3
Parent bin: Coenzyme metabolism > iron-sulfur cluster assembly machinery > plastidial SUF system > assembly phase > SUF-SE sulfur transfer complex

Genes assigned to this bin (1):
- LOC117849975 (quinolinate synthase, chloroplastic)
